A KEGG organism pathway
Organism: Remersonia thermophila (Eukaryotes > Fungi > Ascomycetes > Sordariomycetes)
Projected from a reference pathway through KEGG orthologs, so not all of it need apply to this organism.

## Reaction sequence 1
Step 1: L-Glutamate => N-Acetyl-L-glutamate. Acetyl-CoA + L-Glutamate <=> CoA + N-Acetyl-L-glutamate (R00259, EC 2.3.1.1). Catalysed by amino-acid N-acetyltransferase: VTJ83DRAFT_4902 (98126087).
Step 2: N-Acetyl-L-glutamate => N-Acetyl-L-glutamate 5-phosphate. ATP + N-Acetyl-L-glutamate <=> ADP + N-Acetyl-L-glutamate 5-phosphate (R02649, EC 2.7.2.8). Catalysed by N-acetyl-gamma-glutamyl-phosphate reductase / acetylglutamate kinase: VTJ83DRAFT_3936 (98125013).
Step 3: N-Acetyl-L-glutamate 5-phosphate => N-Acetyl-L-glutamate 5-semialdehyde. N-Acetyl-L-glutamate 5-semialdehyde + Orthophosphate + NADP+ <=> N-Acetyl-L-glutamate 5-phosphate + NADPH + H+ (R03443, EC 1.2.1.38). Catalysed by N-acetyl-gamma-glutamyl-phosphate reductase / acetylglutamate kinase: VTJ83DRAFT_3936.
Step 4: N-Acetyl-L-glutamate 5-semialdehyde => N-Acetylornithine. N-Acetylornithine + 2-Oxoglutarate <=> N-Acetyl-L-glutamate 5-semialdehyde + L-Glutamate (R02283, EC 2.6.1.11). Catalysed by acetylornithine aminotransferase: VTJ83DRAFT_6856 (98128257).
Step 5: N-Acetylornithine => L-Ornithine. N-Acetylornithine + H2O <=> Acetate + L-Ornithine (R00669, EC 3.5.1.16). Catalysed by acetylornithine deacetylase: VTJ83DRAFT_3092 (98124079).

## Reaction sequence 2
Step 1: Carbamoyl phosphate + L-Ornithine => L-Citrulline. Carbamoyl phosphate + L-Ornithine <=> Orthophosphate + L-Citrulline (R01398, EC 2.1.3.3). Catalysed by ornithine carbamoyltransferase: VTJ83DRAFT_6719 (98128105).
Step 2: L-Citrulline + L-Aspartate => N-(L-Arginino)succinate. ATP + L-Citrulline + L-Aspartate <=> AMP + Diphosphate + N-(L-Arginino)succinate (R01954, EC 6.3.4.5). Catalysed by argininosuccinate synthase: VTJ83DRAFT_6824 (98128222).
Step 3: N-(L-Arginino)succinate => L-Arginine + Fumarate. N-(L-Arginino)succinate <=> Fumarate + L-Arginine (R01086, EC 4.3.2.1). Catalysed by argininosuccinate lyase: VTJ83DRAFT_7514 (98128989).

## Reaction sequence 3 (genes listed for only part of it)
Step 1: Ammonia => L-Glutamine. ATP + L-Glutamate + Ammonia <=> ADP + Orthophosphate + L-Glutamine (R00253, EC 6.3.1.2). Catalysed by glutamine synthetase: VTJ83DRAFT_1481 (98122289), VTJ83DRAFT_4446 (98125580), VTJ83DRAFT_6009 (98127317).
Step 2: L-Glutamine => Carbamoyl phosphate. 2 ATP + L-Glutamine + HCO3- + H2O <=> 2 ADP + Orthophosphate + L-Glutamate + Carbamoyl phosphate (R00575, EC 6.3.5.5). Catalysed by carbamoyl-phosphate synthase large subunit: VTJ83DRAFT_1981 (98122844); carbamoyl-phosphate synthase small subunit: VTJ83DRAFT_4315 (98125435); carbamoyl-phosphate synthase / aspartate carbamoyltransferase: VTJ83DRAFT_4880 (98126062).
Step 3: Carbamoyl phosphate => L-Citrulline. Reaction R01398 (VTJ83DRAFT_6719), as in step 1 of reaction sequence 2.
Step 4: L-Citrulline => N-(L-Arginino)succinate. Reaction R01954 (VTJ83DRAFT_6824), as in step 2 of reaction sequence 2.
Step 5: N-(L-Arginino)succinate => L-Arginine. Reaction R01086 (VTJ83DRAFT_7514), as in step 3 of reaction sequence 2.
Step 6: L-Arginine => CO2 + Ammonia. Reaction R13308. No gene is listed for this step.

## Further reactions
  N-Acetyl-L-citrulline => L-Citrulline. N-Acetyl-L-citrulline + H2O <=> Acetate + L-Citrulline (R09107, EC 3.5.1.16). Catalysed by acetylornithine deacetylase: VTJ83DRAFT_3092.
  L-Arginine => L-Ornithine + Urea. L-Arginine + H2O <=> L-Ornithine + Urea (R00551, EC 3.5.3.1). Catalysed by arginase: VTJ83DRAFT_2928 (98123896).
  L-Glutamate <=> Ammonia. L-Glutamate + NAD+ + H2O <=> 2-Oxoglutarate + Ammonia + NADH + H+ (R00243, EC 1.4.1.2). Catalysed by glutamate dehydrogenase: VTJ83DRAFT_892 (98129229).
  L-Glutamate <=> Ammonia. L-Glutamate + NADP+ + H2O <=> 2-Oxoglutarate + Ammonia + NADPH + H+ (R00248, EC 1.4.1.4). Catalysed by glutamate dehydrogenase (NADP+): VTJ83DRAFT_1893 (98122746).
  L-Glutamine => Ammonia. L-Glutamine + H2O <=> L-Glutamate + Ammonia (R00256, EC 6.3.5.5). Catalysed by carbamoyl-phosphate synthase large subunit: VTJ83DRAFT_1981; carbamoyl-phosphate synthase small subunit: VTJ83DRAFT_4315; carbamoyl-phosphate synthase / aspartate carbamoyltransferase: VTJ83DRAFT_4880.
  Urea => Ammonia + HCO3-. Urea + 2 H2O <=> HCO3- + 2 Ammonia (R13420, EC 3.5.1.5). Catalysed by urease: VTJ83DRAFT_2218 (98123108).
  2-Oxoglutarate => L-Glutamate. L-Alanine + 2-Oxoglutarate <=> Pyruvate + L-Glutamate (R00258, EC 2.6.1.2). Catalysed by alanine transaminase: VTJ83DRAFT_7380 (98128840).
  2-Oxoglutarate => L-Glutamate. L-Aspartate + 2-Oxoglutarate <=> Oxaloacetate + L-Glutamate (R00355, EC 2.6.1.1). Catalysed by aspartate aminotransferase, cytoplasmic: VTJ83DRAFT_5128 (98126338); aspartate aminotransferase, mitochondrial: VTJ83DRAFT_6969 (98128382).

Name of this pathway: Arginine biosynthesis - Remersonia thermophila
KEGG pathway rthe00220
Class: Metabolism > Amino acid metabolism

## Modules complete in this genome
  Ornithine biosynthesis, glutamate => ornithine (M00028)
  Arginine biosynthesis, ornithine => arginine (M00844)
